# Chromatin organisation > post-translational histone modification > histone lysine methylation > class-I histone methyltransferase activities > PRC2 histone methylation complex > associated protein factors > histone H3 methylation reader (PWO)

Organism: Glycine max
Source: MapMan bin assignment (PLAZA 5.0)

Genes assigned to this bin (6):
LOC102666378, LOC102663865, LOC102667517, LOC100817435, LOC102669790, LOC100791879

Identifier: 12.3.3.2.1.2.6
Parent bin: Chromatin organisation > post-translational histone modification > histone lysine methylation > class-I histone methyltransferase activities > PRC2 histone methylation complex > associated protein factors
